# Terpenoid backbone biosynthesis - Costertonia aggregata
KEGG pathway cagg00900
Organism: Costertonia aggregata (Prokaryotes > Bacteria > Bacteroidota > Costertonia)
Projected from a reference pathway through KEGG orthologs, so not all of it need apply to this organism.
Class: Metabolism > Metabolism of terpenoids and polyketides

Terpenoids, also known as isoprenoids, are a large class of natural products consisting of isoprene (C5) units. There are two biosynthetic pathways, the mevalonate pathway and the non-mevalonate pathway or the MEP/DOXP pathway, for the terpenoid building blocks: isopentenyl diphosphate (IPP) and dimethylallyl diphosphate (DMAPP). The action of prenyltransferases then generates higher-order building blocks: geranyl diphosphate (GPP), farsenyl diphosphate (FPP), and geranylgeranyl diphosphate (GGPP), which are the precursors of monoterpenoids (C10), sesquiterpenoids (C15), and diterpenoids (C20), respectively. Condensation of these building blocks gives rise to the precursors of sterols (C30) and carotenoids (C40). The MEP/DOXP pathway is absent in higher animals and fungi, but in green plants the MEP/DOXP and mevalonate pathways co-exist in separate cellular compartments. The MEP/DOXP pathway, operating in the plastids, is responsible for the formation of essential oil monoterpenes and linalyl acetate, some sesquiterpenes, diterpenes, and carotenoids and phytol. The mevalonate pathway, operating in the cytosol, gives rise to triterpenes, sterols, and most sesquiterpenes.

## C10-C20 isoprenoid biosynthesis, bacteria (module M00364, complete in this genome)
1) Dimethylallyl diphosphate + Isopentenyl diphosphate => Geranyl diphosphate. Dimethylallyl diphosphate + Isopentenyl diphosphate <=> Diphosphate + Geranyl diphosphate (R01658, EC 2.5.1.1). Catalysed by geranylgeranyl diphosphate synthase, type II: HYG79_06995.
2) Geranyl diphosphate + Isopentenyl diphosphate => trans,trans-Farnesyl diphosphate. Geranyl diphosphate + Isopentenyl diphosphate <=> Diphosphate + trans,trans-Farnesyl diphosphate (R02003, EC 2.5.1.10). Catalysed by geranylgeranyl diphosphate synthase, type II: HYG79_06995.
3) trans,trans-Farnesyl diphosphate + Isopentenyl diphosphate => Geranylgeranyl diphosphate. trans,trans-Farnesyl diphosphate + Isopentenyl diphosphate <=> Diphosphate + Geranylgeranyl diphosphate (R02061, EC 2.5.1.29). Catalysed by geranylgeranyl diphosphate synthase, type II: HYG79_06995.

## C5 isoprenoid biosynthesis, mevalonate pathway (module M00095, partly present)
1) Acetyl-CoA <=> Acetoacetyl-CoA. 2 Acetyl-CoA <=> CoA + Acetoacetyl-CoA (R00238, EC 2.3.1.9). Catalysed by acetyl-CoA C-acetyltransferase: HYG79_15240.
2) Acetoacetyl-CoA + Acetyl-CoA => (S)-3-Hydroxy-3-methylglutaryl-CoA. Reaction R01978. No gene is listed for this step.
3) (S)-3-Hydroxy-3-methylglutaryl-CoA => (R)-Mevalonate. Reaction R02082. No gene is listed for this step.
4) (R)-Mevalonate => (R)-5-Phosphomevalonate. ATP + (R)-Mevalonate <=> ADP + (R)-5-Phosphomevalonate (R02245, EC 2.7.1.36). Catalysed by mevalonate kinase: HYG79_10455.
5) (R)-5-Phosphomevalonate => (R)-5-Diphosphomevalonate. Reaction R03245. No gene is listed for this step.
6) (R)-5-Diphosphomevalonate => Isopentenyl diphosphate. ATP + (R)-5-Diphosphomevalonate <=> ADP + Orthophosphate + Isopentenyl diphosphate + CO2 (R01121, EC 4.1.1.33). Catalysed by diphosphomevalonate decarboxylase: HYG79_10450.
7) Isopentenyl diphosphate <=> Dimethylallyl diphosphate (R01123, EC 5.3.3.2). Catalysed by isopentenyl-diphosphate Delta-isomerase: idi (HYG79_02305), HYG79_05200.

## Further reactions
(S)-3-Hydroxy-3-methylglutaryl-CoA <=> (R)-Mevalonate. (R)-Mevalonate + CoA + 2 NAD+ <=> (S)-3-Hydroxy-3-methylglutaryl-CoA + 2 NADH + 2 H+ (R02081, EC 1.1.1.88). Catalysed by hydroxymethylglutaryl-CoA reductase: HYG79_10695.
D-Glyceraldehyde 3-phosphate + Pyruvate <=> 1-Deoxy-D-xylulose 5-phosphate. Pyruvate + D-Glyceraldehyde 3-phosphate <=> 1-Deoxy-D-xylulose 5-phosphate + CO2 (R05636, EC 2.2.1.7). Catalysed by 1-deoxy-D-xylulose-5-phosphate synthase: HYG79_07090.
trans,trans-Farnesyl diphosphate => di-trans,poly-cis-Undecaprenyl diphosphate. trans,trans-Farnesyl diphosphate + 8 Isopentenyl diphosphate <=> di-trans,poly-cis-Undecaprenyl diphosphate + 8 Diphosphate (R06447, EC 2.5.1.31). Catalysed by undecaprenyl diphosphate synthase: HYG79_03710.
trans,trans-Farnesyl diphosphate => all-trans-Octaprenyl diphosphate. trans,trans-Farnesyl diphosphate + 5 Isopentenyl diphosphate <=> all-trans-Octaprenyl diphosphate + 5 Diphosphate (R09248, EC 2.5.1.90). Catalysed by octaprenyl-diphosphate synthase: HYG79_03355.
S-Farnesyl protein => Protein C-terminal S-farnesyl-L-cysteine. S-Farnesyl protein + H2O <=> Protein C-terminal S-farnesyl-L-cysteine + Peptide (R09845, EC 3.4.24.84). Catalysed by STE24 endopeptidase: HYG79_01700.

## Modules complete in this genome
C10-C20 isoprenoid biosynthesis, bacteria (M00364)
